Endocytosis - Hermetia illucens (black soldier fly)
KEGG pathway his04144
Organism: Hermetia illucens (black soldier fly) (Eukaryotes > Animals > Insects > Diptera)
Projected from a reference pathway through KEGG orthologs, so not all of it need apply to this organism.
Class: Cellular Processes > Transport and catabolism

## Interactions and regulation (reference wiring, genes placed by orthology)
babo phosphorylates Smox.
The complex of EndoA/EndoB + Cbl binds Egfr/119657492 [FGFR3].
The complex of lqf + Eps-15 binds Egfr/119657492 [FGFR3].
Cbl group (Cbl, Nedd4, Traf6, elgi, Smurf, Su(dx)) ubiquitinates Egfr/119657492 [FGFR3].
Vps45 binds Rbsn-5.
Rbsn-5 binds Past1.
Past1 binds Rip11.
Rip11 binds Rab11.
Vps60 binds Vps4.
Vps4 binds Vta1.
Chmp1 binds the complex of Vps4 + Vta1 and Vps2/CHMP2B.
Hrs binds Stam.
Mvb12 binds ALiX.
shrb binds ALiX.

## Genes
Arf51F (119657911): ADP-ribosylation factor 6 [K07941]
PIP5K59B (119646685): phosphatidylinositol 4-phosphate 5-kinase 6 isoform X1 [K00889; EC 2.7.1.68]
PIP4K (119660709): phosphatidylinositol 5-phosphate 4-kinase type-2 beta [K00889; EC 2.7.1.68]
Pld (119656008): phospholipase D2 isoform X1 [K01115; EC 3.1.4.4]
shi (119653430): dynamin isoform X1 [K01528; EC 3.6.5.5]
Chc (119655291): clathrin heavy chain isoform X1 [K04646]
AP-2alpha (119651158): AP-2 complex subunit alpha isoform X1 [K11824]
AP-2mu (119653526): LOW QUALITY PROTEIN: AP-2 complex subunit mu [K11826]
AP-2sigma (119651564): AP-2 complex subunit sigma [K11827]
babo (119646971): TGF-beta receptor type-1 isoform X1 [K04674; EC 2.7.11.30]
Sara (119660738): LOW QUALITY PROTEIN: zinc finger FYVE domain-containing protein 9 [K04679]
Smox (119654561): mothers against decapentaplegic homolog 3 [K23605]
Egfr (119646962): epidermal growth factor receptor isoform X1 [K04361; EC 2.7.10.1]
119657492: fibroblast growth factor receptor homolog 1-like isoform X1 [K05094; EC 2.7.10.1]
Cbl (119650457): E3 ubiquitin-protein ligase CBL-B-B [K04707; EC 2.3.2.27]
EndoA (119653910): endophilin-A isoform X1 [K11247]
EndoB (119654786): endophilin-B1 isoform X1 [K11248]
Amph (119656273): myc box-dependent-interacting protein 1 isoform X1 [K12562]
lqf (119650219): epsin-1 isoform X1 [K12471]
Eps-15 (119646269): epidermal growth factor receptor substrate 15-like 1 isoform X1 [K12472]
119659399: protein spartin [K19366]
Nedd4 (119647424): E3 ubiquitin-protein ligase Nedd-4 isoform X1 [K10591; EC 2.3.2.26]
Traf6 (119654244): TNF receptor-associated factor 6 [K03175; EC 2.3.2.27]
elgi (119648888): E3 ubiquitin-protein ligase NRDP1 isoform X1 [K11981; EC 2.3.2.27]
Smurf (119654377): E3 ubiquitin-protein ligase Smurf1 [K04678; EC 2.3.2.26]
Su(dx) (119647417): E3 ubiquitin-protein ligase Su(dx) [K05633; EC 2.3.2.26]
Dab (119647834): protein disabled isoform X1 [K12475]
Gprk1 (119656249): G protein-coupled receptor kinase 1 isoform X1 [K00910; EC 2.7.11.15]
Gprk2 (119652076): G protein-coupled receptor kinase 2 [K08291; EC 2.7.11.16]
krz (119653444): beta-arrestin-1 isoform X1 [K04439]
WASp (119657431): neural Wiskott-Aldrich syndrome protein [K23612]
Arp2 (119657373): actin-related protein 2 isoform X1 [K17260]
Arp3 (119648149): actin-related protein 3 [K18584]
Arpc1 (119651011): actin-related protein 2/3 complex subunit 1A-B [K05757]
Arpc2 (119650877): actin-related protein 2/3 complex subunit 2 [K05758]
Arpc3A (119659049): actin-related protein 2/3 complex subunit 3 [K05756]
Arpc4 (119649850): actin-related protein 2/3 complex subunit 4 [K05755]
Arpc5 (119656067): actin-related protein 2/3 complex subunit 5 [K05754]
119647853: major heat shock 70 kDa protein Ab [K03283]
119647870: major heat shock 70 kDa protein Ab-like [K03283]
119647892: major heat shock 70 kDa protein Ab-like [K03283]
119647905: major heat shock 70 kDa protein Ab-like [K03283]
119651188: major heat shock 70 kDa protein Ab-like [K03283]
119651189: major heat shock 70 kDa protein Ab-like [K03283]
119651364: major heat shock 70 kDa protein Ab-like [K03283]
119651365: major heat shock 70 kDa protein Ab-like [K03283]
119653206: major heat shock 70 kDa protein Ba-like [K03283]
Hsc70-4 (119659716): heat shock 70 kDa protein cognate 4 [K03283]
FAM21 (119659660): WASH complex subunit 2 isoform X1 [K18462]
CCDC53 (119646281): WASH complex subunit 3 [K18463]
cpa (119658945): F-actin-capping protein subunit alpha [K10364]
cpb (119661333): F-actin-capping protein subunit beta [K10365]
Vps29 (119660836): vacuolar protein sorting-associated protein 29 [K18467]
Vps26 (119660865): vacuolar protein sorting-associated protein 26B-like [K18466]
Vps35 (119661236): vacuolar protein sorting-associated protein 35 [K18468]
Snx3 (119650910): sorting nexin-12 [K17918]
Usp8 (119659469): ubiquitin carboxyl-terminal hydrolase 8 isoform X1 [K11839; EC 3.4.19.12]
119658069: STAM-binding protein-like A [K11866; EC 3.4.19.12]
Rab7 (119656973): ras-related protein rab7 [K07897; EC 3.6.5.2]
Hrs (119656512): hepatocyte growth factor-regulated tyrosine kinase substrate isoform X1 [K12182]
Stam (119646804): signal transducing adapter molecule 1 isoform X1 [K04705]
TSG101 (119649368): tumor susceptibility gene 101 protein [K12183]
Mvb12 (119655454): uncharacterized protein LOC119655454 isoform X1 [K12186]
Vps28 (119646518): vacuolar protein sorting-associated protein 28 homolog [K12184]
Vsp37A (119655751): vacuolar protein sorting-associated protein 37A [K12185]
Vps37B (119659671): vacuolar protein sorting-associated protein 37C [K12185]
lsn (119652710): vacuolar-sorting protein SNF8 [K12188]
Vps36 (119650008): vacuolar protein-sorting-associated protein 36 [K12190]
Vps25 (119654470): vacuolar protein-sorting-associated protein 25 [K12189]
Vps20 (119655223): charged multivesicular body protein 6-A [K12195]
shrb (119659181): charged multivesicular body protein 4c isoform X1 [K12194]
Vps24 (119652382): charged multivesicular body protein 3 [K12193]
Vps2 (119658757): charged multivesicular body protein 2a [K12191]
CHMP2B (119659288): charged multivesicular body protein 2b-B [K12192]
Vps4 (119661326): vacuolar protein sorting-associated protein 4 [K12196]
Vta1 (119648021): vacuolar protein sorting-associated protein VTA1 homolog [K12199]
Chmp1 (119648238): charged multivesicular body protein 1b [K12197]
Vps60 (119650276): charged multivesicular body protein 5 [K12198]
Ist1 (119648004): IST1 homolog isoform X1 [K19476]
ALiX (119656177): programmed cell death 6-interacting protein [K12200]
Lerp (119656560): cation-independent mannose-6-phosphate receptor [K06564]
Snx1 (119646319): sorting nexin-2 [K17917]
Snx6 (119657596): sorting nexin-32 isoform X1 [K17920]
Src64B (119650022): tyrosine-protein kinase Src64B [K05704; EC 2.7.10.2]
Rho1 (119646516): ras-like GTP-binding protein Rho1 isoform X1 [K04513]
Rab5 (119646618): ras-related protein Rab-5B [K07888, K07889]
Rbpn-5 (119657706): rab GTPase-binding effector protein 1 isoform X1 [K12480]
Rbsn-5 (119656853): rabenosyn-5 [K12481]
119650902: RUN and FYVE domain-containing protein 2 isoform X1 [K12482]
Past1 (119650639): EH domain-containing protein 1 [K12483]
Vps45 (119659404): vacuolar protein sorting-associated protein 45 [K12479]
Rab10 (119657002): ras-related protein Rab-10 [K07903]
Rab8 (119650237): ras-related protein Rab-8A [K07901]
Rab35 (119653593): ras-related protein Rab-35 [K07876]
Rab11 (119651296): ras-related protein Rab-11A [K07904]
Rip11 (119656934): rab11 family-interacting protein 1 [K12484]
Khc (119658240): kinesin heavy chain [K10396; EC 5.6.1.3]
nuf (119650468): rab11 family-interacting protein 4B isoform X1 [K12485]
baz (119657906): partitioning defective 3 homolog isoform X1 [K04237]
par-6 (119646527): partitioning defective 6 homolog gamma [K06093]
aPKC (119653632): atypical protein kinase C isoform X1 [K06069; EC 2.7.11.13]
119654476: rho-related protein racB-like [K04393]
119654534: cdc42 homolog [K04393]
119654984: stromal membrane-associated protein 1-like [K12486]
Git (119658277): ARF GTPase-activating protein GIT2 [K12487]
Asap (119651079): arfGAP with SH3 domain, ANK repeat and PH domain-containing protein isoform X1 [K12488]
CenB1A (119658817): arf-GAP with coiled-coil, ANK repeat and PH domain-containing protein 2 isoform X1 [K12489]
CenG1A (119650924): centaurin-gamma-1A isoform X1 [K12491]
ArfGAP3 (119648217): ADP-ribosylation factor GTPase-activating protein 3 [K12493]
Efa6 (119652963): LOW QUALITY PROTEIN: PH and SEC7 domain-containing protein [K12494]
siz (119650418): IQ motif and SEC7 domain-containing protein 1 isoform X1 [K12495]
step (119650848): cytohesin-1 isoform X1 [K18441]
Sec71 (119651782): brefeldin A-inhibited guanine nucleotide-exchange protein 1 [K18442]
garz (119653711): Golgi-specific brefeldin A-resistance guanine nucleotide exchange factor 1 [K18443]
Arf79F (119650343): ADP-ribosylation factor 1 [K07937]
119658606: ADP-ribosylation factor 2-like [K07939]
Arf102F (119661014): ADP-ribosylation factor 2 [K07939]
